Adenosylcobalamin biosynthesis in Myxococcus llanfairpwllgwyngyllgogerychwyrndrobwllllantysiliogogogochensis

Class: Cofactor biosynthesis. Proteins placed by automatic annotation (unreviewed entries).

Sub-pathway: adenosylcobalamin from cob(II)yrinate a,c-diamide
Step 2 of 7: corrinoid adenosyltransferase (EC 2.5.1.17). Genes: FJV41_33480 (A0A540WT45)
  2 cob(II)alamin + reduced [electron-transfer flavoprotein] + 2 ATP = 2 adenosylcob(III)alamin + 2 triphosphate + oxidized [electron-transfer flavoprotein] + 3 H(+) [RHEA:28671]
  2 cob(II)yrinate a,c diamide + reduced [electron-transfer flavoprotein] + 2 ATP = 2 adenosylcob(III)yrinate a,c-diamide + 2 triphosphate + oxidized [electron-transfer flavoprotein] + 3 H(+) [RHEA:11528]
Step 7 of 7: adenosylcobinamide-GDP ribazoletransferase (EC 2.7.8.26). Genes: cobS (FJV41_16585, A0A540X0V9)
  alpha-ribazole + adenosylcob(III)inamide-GDP = adenosylcob(III)alamin + GMP + H(+) [RHEA:16049]
  alpha-ribazole 5'-phosphate + adenosylcob(III)inamide-GDP = adenosylcob(III)alamin 5'-phosphate + GMP + H(+) [RHEA:23560]

Not placed at a step:
Other members. Genes: cobQ (FJV41_16555, A0A540X0N4)
